Pentose phosphate pathway - Vallitalea guaymasensis
KEGG pathway vgu00030
Organism: Vallitalea guaymasensis (Prokaryotes > Bacteria > Clostridia > Vallitalea)
The steps and any description are KEGG's general ones. This genome's genes are matched to them by orthology.
Class: Metabolism > Carbohydrate metabolism

The pentose phosphate pathway is a process of glucose turnover that produces NADPH as reducing equivalents and pentoses as essential parts of nucleotides. There are two different phases in the pathway. One is irreversible oxidative phase in which glucose-6P is converted to ribulose-5P by oxidative decarboxylation, and NADPH is generated. The other is reversible non-oxidative phase in which phosphorylated sugars are interconverted to generate xylulose-5P, ribulose-5P, and ribose-5P. Phosphoribosyl pyrophosphate (PRPP) formed from ribose-5P is an activated compound used in the biosynthesis of histidine and purine/pyrimidine nucleotides. This pathway map also shows the Entner-Doudoroff pathway where 6-P-gluconate is dehydrated and then cleaved into pyruvate and glyceraldehyde-3P.

Pentose phosphate pathway, non-oxidative phase, fructose-6P => ribose-5P (module M00007, complete in this genome):
Step 1: D-Fructose 6-phosphate + D-Glyceraldehyde 3-phosphate <=> D-Erythrose 4-phosphate + D-Xylulose 5-phosphate (R01067, EC 2.2.1.1). Catalysed by transketolase: tkt (HYG85_15260), HYG85_19105, HYG85_19110.
Step 2: D-Erythrose 4-phosphate + D-Fructose 6-phosphate <=> Sedoheptulose 7-phosphate + D-Glyceraldehyde 3-phosphate. Sedoheptulose 7-phosphate + D-Glyceraldehyde 3-phosphate <=> D-Erythrose 4-phosphate + D-Fructose 6-phosphate (R08575, EC 2.2.1.2). Catalysed by transaldolase: fsa (HYG85_01525).
Step 3: Sedoheptulose 7-phosphate + D-Glyceraldehyde 3-phosphate <=> D-Ribose 5-phosphate + D-Xylulose 5-phosphate (R01641, EC 2.2.1.1). Catalysed by transketolase: tkt, HYG85_19105, HYG85_19110.
Step 4: D-Xylulose 5-phosphate <=> D-Ribulose 5-phosphate. D-Ribulose 5-phosphate <=> D-Xylulose 5-phosphate (R01529, EC 5.1.3.1). Catalysed by ribulose-phosphate 3-epimerase: HYG85_00215.
Step 5: D-Ribulose 5-phosphate <=> D-Ribose 5-phosphate. D-Ribose 5-phosphate <=> D-Ribulose 5-phosphate (R01056, EC 5.3.1.6). Catalysed by ribose 5-phosphate isomerase B: rpiB (HYG85_11570), rpiB (HYG85_17715).

Pentose phosphate pathway (Pentose phosphate cycle) (module M00004, partly present):
Step 1: beta-D-Glucose 6-phosphate => D-Glucono-1,5-lactone 6-phosphate. Reaction R02736 or R10907. No gene is listed for this step.
Step 2: D-Glucono-1,5-lactone 6-phosphate => 6-Phospho-D-gluconate. Reaction R02035. No gene is listed for this step.
Step 3: 6-Phospho-D-gluconate => D-Ribulose 5-phosphate. Reaction R01528 or R10221. No gene is listed for this step.
Step 4: D-Ribulose 5-phosphate <=> D-Xylulose 5-phosphate. Reaction R01529 (HYG85_00215), as in step 4 of module M00007.
Step 5: From the product of step 3: D-Ribulose 5-phosphate <=> D-Ribose 5-phosphate. Reaction R01056 (rpiB), as in step 5 of module M00007.
Step 6: D-Ribose 5-phosphate + D-Xylulose 5-phosphate <=> Sedoheptulose 7-phosphate + D-Glyceraldehyde 3-phosphate. Reaction R01641 (tkt, HYG85_19105, HYG85_19110), as in step 3 of module M00007.
Step 7: Sedoheptulose 7-phosphate + D-Glyceraldehyde 3-phosphate <=> D-Erythrose 4-phosphate + D-Fructose 6-phosphate. Reaction R08575 (fsa), as in step 2 of module M00007.
Step 8: D-Erythrose 4-phosphate + D-Xylulose 5-phosphate <=> D-Fructose 6-phosphate + D-Glyceraldehyde 3-phosphate. Reaction R01067 (tkt, HYG85_19105, HYG85_19110), as in step 1 of module M00007.
Step 9: D-Fructose 6-phosphate <=> alpha-D-Glucose 6-phosphate. alpha-D-Glucose 6-phosphate <=> D-Fructose 6-phosphate (R13199, EC 5.3.1.9). Catalysed by glucose-6-phosphate isomerase: HYG85_11040, HYG85_11195.
Step 10: alpha-D-Glucose 6-phosphate <=> beta-D-Glucose 6-phosphate (R02739, EC 5.3.1.9). Catalysed by glucose-6-phosphate isomerase: HYG85_11040, HYG85_11195.

Formaldehyde assimilation, ribulose monophosphate pathway (module M00345, partly present):
Step 1: D-Ribulose 5-phosphate + Formaldehyde <=> D-arabino-Hex-3-ulose 6-phosphate. Reaction R05338. No gene is listed for this step.
Step 2: D-arabino-Hex-3-ulose 6-phosphate <=> D-Fructose 6-phosphate (R05339, EC 5.3.1.27). Catalysed by 6-phospho-3-hexuloisomerase: HYG85_22905.
Step 3: D-Fructose 6-phosphate => D-Fructose 1,6-bisphosphate. ATP + D-Fructose 6-phosphate <=> ADP + D-Fructose 1,6-bisphosphate (R00756, EC 2.7.1.11). Catalysed by 6-phosphofructokinase 1: pfkA (HYG85_08135); ATP-dependent phosphofructokinase / diphosphate-dependent phosphofructokinase: HYG85_00560, HYG85_11010, HYG85_11850, HYG85_17730.
Step 4: D-Fructose 1,6-bisphosphate <=> D-Glyceraldehyde 3-phosphate. D-Fructose 1,6-bisphosphate <=> Glycerone phosphate + D-Glyceraldehyde 3-phosphate (R01068, EC 4.1.2.13). Catalysed by fructose-bisphosphate aldolase, class II: fbaA (HYG85_02305), HYG85_05110, HYG85_05485, HYG85_11030, HYG85_16140, HYG85_18735, HYG85_22270.

Further reactions:
  2-Dehydro-3-deoxy-6-phospho-D-gluconate <=> D-Glyceraldehyde 3-phosphate + Pyruvate (R05605, EC 4.1.2.14). Catalysed by 2-dehydro-3-deoxyphosphogluconate aldolase / (4S)-4-hydroxy-2-oxoglutarate aldolase: HYG85_00865.
  D-Ribose 5-phosphate <=> 5-Phospho-alpha-D-ribose 1-diphosphate. ATP + D-Ribose 5-phosphate <=> AMP + 5-Phospho-alpha-D-ribose 1-diphosphate (R01049, EC 2.7.6.1). Catalysed by ribose-phosphate pyrophosphokinase: HYG85_11950, HYG85_15720.
  2-Dehydro-3-deoxy-D-gluconate => 2-Dehydro-3-deoxy-6-phospho-D-gluconate. ATP + 2-Dehydro-3-deoxy-D-gluconate <=> ADP + 2-Dehydro-3-deoxy-6-phospho-D-gluconate (R01541, EC 2.7.1.45). Catalysed by 2-dehydro-3-deoxygluconokinase: HYG85_00860.
  D-Glyceraldehyde 3-phosphate => 3-Phospho-D-glycerate. D-Glyceraldehyde 3-phosphate + NADP+ + H2O <=> 3-Phospho-D-glycerate + NADPH + H+ (R01058, EC 1.2.1.9). Catalysed by glyceraldehyde-3-phosphate dehydrogenase (NADP+): HYG85_01420.
  D-Fructose 6-phosphate <=> D-Fructose 1,6-bisphosphate. Diphosphate + D-Fructose 6-phosphate <=> Orthophosphate + D-Fructose 1,6-bisphosphate (R00764, EC 2.7.1.90). Catalysed by ATP-dependent phosphofructokinase / diphosphate-dependent phosphofructokinase: HYG85_00560, HYG85_11010, HYG85_11850, HYG85_17730.
  D-Fructose 1,6-bisphosphate => D-Fructose 6-phosphate. D-Fructose 1,6-bisphosphate + H2O <=> D-Fructose 6-phosphate + Orthophosphate (R00762, EC 3.1.3.11). Catalysed by fructose-1,6-bisphosphatase III: HYG85_01230.
  alpha-D-Glucose 6-phosphate <=> beta-D-Fructose 6-phosphate (R02740, EC 5.3.1.9). Catalysed by glucose-6-phosphate isomerase: HYG85_11040, HYG85_11195.
  D-Ribose <=> D-Ribose 5-phosphate. ATP + D-Ribose <=> ADP + D-Ribose 5-phosphate (R01051, EC 2.7.1.15). Catalysed by ribokinase: rbsK (HYG85_07340), rbsK (HYG85_14785), rbsK (HYG85_17075).
  alpha-D-Ribose 1-phosphate <=> D-Ribose 5-phosphate (R01057, EC 5.4.2.2, 5.4.2.7). Catalysed by phosphoglucomutase: HYG85_09025; phosphopentomutase: HYG85_23830.
  2-Deoxy-D-ribose 1-phosphate <=> 2-Deoxy-D-ribose 5-phosphate (R02749, EC 5.4.2.7). Catalysed by phosphopentomutase: HYG85_23830.
  2-Deoxy-D-ribose 5-phosphate <=> D-Glyceraldehyde 3-phosphate. 2-Deoxy-D-ribose 5-phosphate <=> D-Glyceraldehyde 3-phosphate + Acetaldehyde (R01066, EC 4.1.2.4). Catalysed by deoxyribose-phosphate aldolase: deoC (HYG85_05380), deoC (HYG85_07315).
  Deoxyribose <=> 2-Deoxy-D-ribose 5-phosphate. 2-Deoxy-D-ribose 5-phosphate + ADP <=> Deoxyribose + ATP (R02750, EC 2.7.1.15). Catalysed by ribokinase: rbsK.

Modules complete in this genome:
  Glucuronate degradation, glucuronate => pyruvate + glyceraldehyde-3P (M00061)
  PRPP biosynthesis, ribose-5P => PRPP (M00005)
  Pentose phosphate pathway, non-oxidative phase, fructose-6P => ribose-5P (M00007)
  Galacturonate degradation, bacteria, galacturonate => pyruvate + glyceraldehyde-3P (M00631)
